Organism: Paenibacillus mucilaginosus 3016. Proteins placed by automatic annotation (unreviewed entries).

Sub-pathway: CoA from (R)-pantothenate
Step 1 of 5: pantothenate kinase (EC 2.7.1.33). Genes: coaX (PM3016_7117, H6NSE6)
  (R)-pantothenate + ATP = (R)-4'-phosphopantothenate + ADP + H(+) [RHEA:16373]
Step 3 of 5: phosphopantothenoylcysteine decarboxylase (EC 4.1.1.36); phosphopantothenate--cysteine ligase (CTP) (EC 6.3.2.5). Genes: coaBC (PM3016_5248, H6NQW8)
  N-[(R)-4-phosphopantothenoyl]-L-cysteine + H(+) = (R)-4'-phosphopantetheine + CO2 [RHEA:16793]
  (R)-4'-phosphopantothenate + L-cysteine + CTP = N-[(R)-4-phosphopantothenoyl]-L-cysteine + CMP + diphosphate + H(+) [RHEA:19397]
Step 4 of 5: pantetheine-phosphate adenylyltransferase (EC 2.7.7.3). Genes: coaD (PM3016_5210, H6NQA1)
  (R)-4'-phosphopantetheine + ATP + H(+) = 3'-dephospho-CoA + diphosphate [RHEA:19801]
Step 5 of 5: dephospho-CoA kinase (EC 2.7.1.24). Genes: coaE (PM3016_1623, H6NCD0)
  3'-dephospho-CoA + ATP = ADP + CoA + H(+) [RHEA:18245]

Pathway: coenzyme A biosynthesis (cofactor biosynthesis) in Paenibacillus mucilaginosus 3016.
